One subsystem of EMBL GEMs Planococcus kocurii ATCC 43650, a genome-scale metabolic model of Planococcus kocurii ATCC 43650: 77 reactions and 75 genes.
The model file names no subsystems; reactions are grouped by the subsystem or pathway that their identifiers have in BiGG, VMH, KEGG or MetaCyc, so a group may be only a fragment of its pathway.

- 5-Dehydro-D-gluconate + H+ + NADPH <=> D-Gluconate + NADP+ in the cytosol. 5-dehydro-D-gluconate reductase (EC 1.1.1.69), encoded by WP_058385079.1 or WP_058386532.1.
- ATP + D-Gluconate => 6-Phospho-D-gluconate + ADP + H+ in the cytosol. Gluconokinase (EC 2.7.1.12), encoded by WP_058383991.1.
- Arbutin 6-phosphate + H2O => D-Glucose 6-phosphate + Hydroquinone in the cytosol. Arbutin 6-phosphate glucohydrolase (EC 3.2.1.86), encoded by WP_058385088.1.
- D-Glucose 1-phosphate <=> D-Glucose 6-phosphate in the cytosol. Phosphoglucomutase (EC 5.4.2.5), encoded by WP_058385796.1 or WP_058386695.1.
- D-Glucose 6-phosphate + UDPglucose => H+ + Alpha,alpha'-Trehalose 6-phosphate + UDP in the cytosol. Alpha,alpha-trehalose-phosphate synthase (UDP-forming) (EC 2.4.1.15), no gene assigned.
- H2O + Alpha,alpha'-Trehalose 6-phosphate => D-Glucose 6-phosphate + D-Glucose in the cytosol. Trehalose-6-phosphate hydrolase (EC 3.2.1.93), encoded by WP_058386294.1.
- N-acetylmuramate 6-phosphate + H2O => N-Acetyl-D-glucosamine 6-phosphate + D-Lactate in the cytosol. N-acetylmuramate 6-phosphate hydrolase (EC 4.2.1.126), encoded by WP_058386323.1.
- N-Acetyl-D-glucosamine 6-phosphate + H2O => Acetate + D-Glucosamine 6-phosphate in the cytosol. N-acetylglucosamine-6-phosphate deacetylase (EC 3.5.1.25), encoded by WP_058386318.1.
- D-Glucosamine 6-phosphate + H2O => D-Fructose 6-phosphate + Ammonium in the cytosol. Glucosamine-6-phosphate deaminase (EC 3.5.99.6), encoded by WP_058386317.1.
- D-Fructose 6-phosphate + H2O => D-Fructose + Phosphate in the cytosol. D-fructose 6-phosphate phosphatase, encoded by WP_058383934.1.
- ATP + D-Fructose => ADP + D-Fructose 6-phosphate + H+ in the cytosol. Hexokinase (D-fructose:ATP) (EC 2.7.1.4), encoded by WP_058384235.1.
- D-Mannitol 1-phosphate + NAD+ <=> D-Fructose 6-phosphate + H+ + NADH in the cytosol. Mannitol-1-phosphate 5-dehydrogenase (EC 1.1.1.17), encoded by WP_058383929.1.
- D-Mannose 6-phosphate <=> D-Fructose 6-phosphate in the cytosol. Mannose-6-phosphate isomerase (EC 5.3.1.8), encoded by WP_058384608.1 or WP_058384611.1.
- N-Acetyl-D-mannosamine 6-phosphate <=> N-Acetyl-D-glucosamine 6-phosphate in the cytosol. N-acetylmannosamine 6-phosphate epimerase (EC 5.1.3.9), encoded by WP_058384090.1.
- D-Glyceraldehyde + H+ + NADH <=> Glycerol + NAD+ in the cytosol. Alcohol dehydrogenase (glycerol) (EC 1.1.1.72), encoded by WP_058385175.1.
- ATP + Glycerol => ADP + Glycerol 3-phosphate + H+ in the cytosol. Glycerol kinase (EC 2.7.1.30), encoded by WP_058384623.1.
- Glycerol 3-phosphate + H2O => Glycerol + Phosphate in the cytosol. Glycerol-3-phosphatase (EC 3.1.3.21), encoded by WP_058383934.1.
- H2O + NAD+ + Phenylacetaldehyde <=> 2 H+ + NADH + Phenylacetic acid in the cytosol. Aldehyde dehydrogenase (phenylacetaldehyde, NAD) (EC 1.2.1.5), encoded by WP_058386206.1.
- H2O + NADP+ + Propanal => 2 H+ + NADPH + Propionate (n-C3:0) in the cytosol. Aldehyde dehydrogenase (propanal, NADP), encoded by WP_058384221.1.
- Butanal + H2O + NAD+ => Butyrate (n-C4:0) + 2 H+ + NADH in the cytosol. Aldehyde dehydrogenase (butanal, NAD), encoded by WP_058385333.1 or WP_058386072.1.
- Allantoate + 2 H+ + 2 H2O => CO2 + 2 Ammonium + (-)-Ureidoglycolate in the cytosol. Allantoate amidohydrolase (EC 3.5.3.9), encoded by WP_058384682.1.
- N-Acetyl-D-mannosamine + ATP => N-Acetyl-D-mannosamine 6-phosphate + ADP + H+ in the cytosol. N-acetyl-D-mannosamine kinase (EC 2.7.1.60), encoded by WP_058385920.1.
- D Arabinose <=> D-Ribulose in the cytosol. L-fucose isomerase (EC 5.3.1.3), encoded by WP_058384976.1.
- L-Arginine + H2O => L-Citrulline + Ammonium in the cytosol. Arginine deiminase (EC 3.5.3.6), encoded by WP_058386602.1.
- H2O + 6pgg c => D-Glucose 6-phosphate + D-Glucose in the cytosol. 6-phospho-beta-glucosidase, encoded by WP_058385088.1.
- H2O + Cyclic diguanosine monophosphate => H+ + 5-Phosphoguanylyl(3->5)guanosine in the cytosol. 3,5-cyclic-nucleotide phosphodiesterase, encoded by WP_058383926.1 or WP_058383964.1 or WP_058384446.1 or WP_058384640.1 or WP_058386208.1 or WP_058386690.1 or WP_058386692.1 or WP_058386824.1 or WP_082707587.1.
- Cytidine + H2O => Cytosine + D-Ribose in the cytosol. Cytidine hydrolase (EC 3.2.2.8), encoded by WP_058383904.1.
- ATP + D-Ribose => ADP + H+ + Alpha-D-Ribose 5-phosphate in the cytosol. Ribokinase (EC 2.7.1.15), encoded by WP_058384299.1 or WP_058386022.1.
- Alpha-D-Ribose 1-phosphate <=> Alpha-D-Ribose 5-phosphate in the cytosol. Phosphopentomutase (EC 5.4.2, 5.4.2.2, 5.4.2.7), encoded by WP_058385006.1.
- H2O + Alpha-D-Ribose 5-phosphate => Phosphate + D-Ribose in the cytosol. Ribose 5-phosphate phosphatase, encoded by WP_058383934.1.
- ATP + Deoxyribose => 2-Deoxy-D-ribose 5-phosphate + ADP + H+ in the cytosol. Deoxyribokinase (EC 2.7.1.15), encoded by WP_058384299.1.
- 2-Deoxy-D-ribose 5-phosphate => Acetaldehyde + Glyceraldehyde 3-phosphate in the cytosol. Deoxyribose-phosphate aldolase (EC 4.1.2.4), encoded by WP_058385567.1.
- Acetaldehyde + H2O + NAD+ => Acetate + 2 H+ + NADH in the cytosol. Aldehyde dehydrogenase (acetaldehyde, NAD) (EC 1.2.1.5), encoded by WP_058384221.1 or WP_058384363.1 or WP_058385333.1 or WP_058386072.1 or (WP_058384768.1 and WP_058386206.1).
- Acetaldehyde + H2O + NADP+ => Acetate + 2 H+ + NADPH in the cytosol. Aldehyde dehydrogenase (acetaldehyde, NADP) (EC 1.2.1.5), encoded by WP_058384221.1.
- D-Tagatose 1,6-biphosphate <=> Dihydroxyacetone phosphate + Glyceraldehyde 3-phosphate in the cytosol. Tagatose-bisphosphate aldolase (EC 4.1.2.40), no gene assigned.
- Dihydroxyacetone phosphate + H2O => Dihydroxyacetone + Phosphate in the cytosol. Alkaline phosphatase (EC 3.1.3.2), encoded by WP_058383941.1.
- 2-Deoxy-D-ribose 1-phosphate <=> 2-Deoxy-D-ribose 5-phosphate in the cytosol. Phosphopentomutase 2 (deoxyribose) (EC 5.4.2.7), encoded by WP_058385006.1.
- H2O + Sucrose 6-phosphate => D-Fructose + D-Glucose 6-phosphate in the cytosol. Beta-fructofuranosidase (EC 3.2.1.26), encoded by WP_058384428.1.
- Formyl-CoA + Oxalate <=> Formate + Oxalyl-CoA in the cytosol. Formyl-CoA Transferase (EC 2.8.3.16), encoded by WP_058386156.1.
- ATP + D-Fructose 1-phosphate => ADP + D-Fructose 1,6-bisphosphate + H+ in the cytosol. Fructose-1-phosphate kinase (EC 2.7.1.56), encoded by WP_058385359.1.
- H2O + Melibiose => D-Galactose + D-Glucose in the cytosol. A-galactosidase (melibiose) (EC 3.2.1.22), encoded by WP_058386270.1.
- ATP + D-Galactose <=> ADP + Alpha-D-Galactose 1-phosphate + H+ in the cytosol. Galactokinase (EC 2.7.1.6), encoded by WP_058384502.1 or WP_058386267.1.
- Galactitol 1-phosphate + NAD+ <=> H+ + NADH + D-Tagatose 6-phosphate in the cytosol. Galactitol-1-phosphate dehydrogenase (EC 1.1.1.251, 1.1.1.), no gene assigned.
- ATP + D-Tagatose 6-phosphate => ADP + H+ + D-Tagatose 1,6-biphosphate in the cytosol. Phosphofructokinase (EC 2.7.1.56), encoded by WP_058385726.1.
- Myo-Inositol + NADP+ <=> H+ + NADPH + 2-Inosose in the cytosol. Ketoinositol reductase, no gene assigned.
- H2O + Lactose => D-Galactose + D-Glucose in the cytosol. B-galactosidase (EC 3.2.1.23), encoded by WP_058386221.1 or WP_058386269.1.
- H2O + L-Lactaldehyde + NAD+ => 2 H+ + L-Lactate + NADH in the cytosol. Lactaldehyde dehydrogenase (EC 1.2.1.22), encoded by WP_058384221.1 or WP_058385175.1 or WP_058385333.1 or WP_058386072.1 or WP_058386474.1.
- H+ + L-Lactaldehyde + NADH <=> (S)-Propane-1,2-diol + NAD+ in the cytosol. Lacaldehyde reductase (S-propane-1,2-diol forming) (EC 1.1.1.77), no gene assigned.
- D-Malate + NAD+ => CO2 + NADH + Pyruvate in the cytosol. Malate decarboxylating oxidoreductase (decarboxylating) (EC 1.1.1.83), encoded by WP_058386074.1.
- H2O + Maltoheptaose => D-Glucose + Maltohexaose in the cytosol. Maltodextrin glucosidase (maltoheptaose) (EC 3.2.1.20), encoded by WP_058384724.1 or WP_058386294.1.
- H2O + Maltohexaose => D-Glucose + Maltopentaose in the cytosol. Maltodextrin glucosidase (maltohexaose) (EC 3.2.1.20), encoded by WP_058384724.1 or WP_058386294.1.
- H2O + Maltopentaose => D-Glucose + Maltotetraose in the cytosol. Maltodextrin glucosidase (maltopentaose) (EC 3.2.1.74), encoded by WP_058384724.1 or WP_058386294.1.
- H2O + Maltotetraose => D-Glucose + Maltotriose in the cytosol. Maltodextrin glucosidase (maltotetraose), encoded by WP_058384724.1 or WP_058386294.1.
- H2O + Maltotriose => D-Glucose + Maltose in the cytosol. Maltodextrin glucosidase (maltotriose) (EC 3.2.1.20), encoded by WP_058384724.1 or WP_058386294.1.
- H+ + NADPH + O2 + Phenylacetyl-CoA => H2O + NADP+ + Ring 1,2-epoxyphenylacetyl-CoA in the cytosol. Ring 1,2-phenylacetyl-CoA epoxidase (NADPH), no gene assigned.
- Ring 1,2-epoxyphenylacetyl-CoA <=> 2-oxepin-2(3H)-ylideneacetyl-CoA in the cytosol. Ring 1,2-epoxyphenylacetyl-CoA isomerase (oxepin-CoA forming), encoded by WP_058385956.1.
- 2-oxepin-2(3H)-ylideneacetyl-CoA + 2 H2O + NADP+ => 3-oxo-5,6-dehydrosuberyl-CoA + 2 H+ + NADPH in the cytosol. Oxepin-CoA hydrolase/ 3-oxo-5,6-dehydrosuberyl-CoA semialdehyde dehydrogenase (NADP+), no gene assigned.
- 3-oxo-5,6-dehydrosuberyl-CoA + CoA => 2,3-dehydroadipyl-CoA + Acetyl-CoA in the cytosol. 3-oxo-5,6-dehydrosuberyl-CoA thiolase (EC 2.3.1.223), encoded by WP_058385956.1 and WP_058386436.1.
- 2,3-dehydroadipyl-CoA + H2O <=> (3S)-3-Hydroxyadipyl-CoA in the cytosol. 2,3-dehydroadipyl-CoA hydratase (EC 4.2.1.17), encoded by WP_058385956.1.
- (3S)-3-Hydroxyadipyl-CoA + NAD+ <=> H+ + NADH + 3-Oxoadipyl-CoA in the cytosol. 3-hydroxyadipyl-CoA dehydrogenase (NAD+) (EC 1.1.1.35), encoded by WP_058384656.1.
- 2-Phosphoglycolate + H2O => Glycolate + Phosphate in the cytosol. Phosphoglycolate phosphatase (EC 3.1.3.18), encoded by WP_058384141.1 or WP_058385917.1 or WP_058386648.1.
- D-Mannose 1-phosphate <=> D-Mannose 6-phosphate in the cytosol. Phosphomannomutase (EC 5.4.2.8), encoded by WP_058385972.1.
- H2O + D-Mannose 6-phosphate => D-Mannose + Phosphate in the cytosol. Mannose 6-phosphate phosphatase, encoded by WP_058383934.1.
- ATP + D-Mannose => ADP + H+ + D-Mannose 6-phosphate in the cytosol. Hexokinase (D-mannose:ATP) (EC 2.7.1.7), no gene assigned.
- H2O + Sucrose => D-Fructose + D-Glucose in the cytosol. Sucrose hydrolyzing enzyme (EC 3.2.1.48), encoded by WP_058384428.1 or WP_058386294.1.
- UDPglucose <=> UDPgalactose in the cytosol. UDPglucose 4-epimerase (EC 5.1.3.2), encoded by WP_058384405.1 or WP_058384537.1 or WP_058384594.1 or WP_058386011.1.
- H2O + Uridine => D-Ribose + Uracil in the cytosol. Uridine hydrolase (EC 3.2.2.3), encoded by WP_058383904.1.
- 4-Methyl-2-oxopentanoate + CoA + Ferredoxin (oxidized form 4:2) <=> CO2 + H+ + Isovaleryl-CoA + Ferredoxin (reduced form 4:2) in the cytosol. 4-methyl-2-oxopentaoate dehydrogenase (ferredoxin), no gene assigned.
- Succinyl-CoA + 3-Methylbutanoic acid <=> Succinate + Isovaleryl-CoA in the cytosol. 3-oxoacid CoA-transferase (Succinyl-CoA: 3-methylbutanoate), encoded by WP_058386517.1.
- Propanoyl-CoA + Succinate => Propionate (n-C3:0) + Succinyl-CoA in the cytosol. Propanoyl-CoA: succinate CoA-transferase (EC 2.8.3.1), encoded by WP_058384166.1 or WP_058384168.1.
- Succinyl-CoA => (S)-Methylmalonyl-CoA in the cytosol. Methylmalonyl-CoA mutase, encoded by WP_058385485.1.
- (R)-Methylmalonyl-CoA <=> (S)-Methylmalonyl-CoA in the cytosol. Methylmalonyl-CoA epimerase (EC 5.1.99.1), encoded by WP_058384294.1 or WP_058385481.1.
- Succinyl-CoA => (R)-Methylmalonyl-CoA in the cytosol. Methylmalonyl-CoA mutase (EC 5.4.99.2), encoded by WP_058385485.1 or (WP_058385485.1 and WP_058385486.1).
- Gamma-glutamyl-gamma-butyraldehyde + H2O + NADP+ <=> Gamma-glutamyl-gamma aminobutyric acid + 2 H+ + NADPH in the cytosol. Gamma-glutamyl-gamma aminobutyric acid dehydrogenase (EC 1.2.1.-), encoded by WP_058386072.1.
- Gamma-glutamyl-gamma aminobutyric acid + H2O => 4-Aminobutanoate + L-Glutamate in the cytosol. Gamma-glutamyl-gamma-aminobutyric acid hydrolase (EC 3.5.1.94), encoded by WP_058384687.1.
- ATP + L-Glutamate + Putrescine => ADP + Gamma-glutamyl-putrescine + H+ + Phosphate in the cytosol. Gamma glutamyl putrescine synthase (EC 6.3.1.11), no gene assigned.
- Gamma-glutamyl-putrescine + H2O + O2 => Gamma-glutamyl-gamma-butyraldehyde + Hydrogen peroxide + Ammonium in the cytosol. Gamma glutamyl putrescine oxidase, encoded by WP_082707578.1.

Subsystem: Alternate Carbon Metabolism